CMP-3-deoxy-D-manno-octulosonate biosynthesis in Leptobacterium flavescens

Class: Nucleotide-sugar biosynthesis. Proteins placed by automatic annotation (unreviewed entries).

Sub-pathway: CMP-3-deoxy-D-manno-octulosonate from 3-deoxy-D-manno-octulosonate and CTP
Step 1 of 1: 3-deoxy-manno-octulosonate cytidylyltransferase (EC 2.7.7.38). Genes: kdsB (GWK08_00500, A0A6P0UNK3)
  3-deoxy-alpha-D-manno-oct-2-ulosonate + CTP = CMP-3-deoxy-beta-D-manno-octulosonate + diphosphate [RHEA:23448]
